Target: Pfkfb3
Organism: Mus musculus (translated from human by orthology)
Evidence: text mining, prediction, high-throughput screens or automatic expansion of pathway diagrams; not curated as such by hand
Identifier: A2AUP1

Text-mined or predicted regulation:
1. Kat2a (Histone acetyltransferase KAT2A) acts on Pfkfb3 [REACH; PMID 29410405]
2. Kat2b (Histone acetyltransferase KAT2B) acts on Pfkfb3 [REACH; PMID 29410405]
3. Ogt (UDP-N-acetylglucosamine--peptide N-acetylglucosaminyltransferase 110 kDa subunit) acts on Pfkfb3 [Sparser; PMID 32060258]
4. Ptk2b (Protein-tyrosine kinase 2-beta) acts on Pfkfb3 [RLIMS-P; PMID 28235572]
5. Sirt1 (NAD-dependent protein deacetylase sirtuin-1) acts on Pfkfb3 [REACH; PMID 29410405]
6. Cebpg (CCAAT/enhancer-binding protein gamma) induces transcription of Pfkfb3 [ExTRI; PMID 9125141]
7. Epas1 (Endothelial PAS domain-containing protein 1) regulates transcription of Pfkfb3 [PAZAR, DoRothEA confidence D; PMID 20061373]
8. Mlxip induces transcription of Pfkfb3 [ExTRI; PMID 16782875]
9. Nr1h3 (Oxysterols receptor LXR-alpha) induces transcription of Pfkfb3 [ExTRI; PMID 22415873]
10. Vezf1 induces transcription of Pfkfb3 [ExTRI; PMID 16311927]
11. Transcription factors without a cited paper, each regulates transcription of Pfkfb3: Bach1, Bach2, Bcl11a, Bcl6, Clock, Creb1, Creb3l1, Ebf1, Elf1, Elk1, Elk4, Erg, Etv1, Fli1, Foxp2, Gabpa, Hmgn3, Hsf1, Kdm5b, Klf1, Klf13, Klf5, Klf9, Maf, Maz, Mef2c, Myb, Mycn, Mynn, Nfkb1, Nfya, Nrf1, Pax5, Pax8, Rara, Six5, Sox9, Sp1, Tcf12, Tcf3, Tead2, Usf1, Usf2, Yy1, Zbtb11, Zbtb33, Zeb1, Zfx, Znf207, Znf750 [ReMap, DoRothEA confidence D]; Batf [ENCODE-proximal, ReMap, DoRothEA confidence D]; Bhlhe40, Fosl2 [ARACNe-GTEx, ReMap, DoRothEA confidence C]; Ctcf [ENCODE-proximal, PAZAR, DoRothEA confidence D]; E2f1 [HOCOMOCO, PAZAR, ReMap, DoRothEA confidence B]; E2f4 [HOCOMOCO, JASPAR, PAZAR, ReMap, DoRothEA confidence B]; E2f6, Max, Mxi1 [HOCOMOCO, JASPAR, ReMap, DoRothEA confidence C]; Egr1, Ets1, Mitf, Stat1 [PAZAR, ReMap, DoRothEA confidence B]; Esr1, Fos, Foxa1, Gata2, Hnf4a, Sox2, Spi1, Tfap2c [PAZAR, DoRothEA confidence D]; Klf4, Mnt, Myc [JASPAR, ReMap, DoRothEA confidence C]; Nfic [RegNetwork, TRED, DoRothEA confidence D]; Rela [ARACNe-GTEx, HOCOMOCO, ReMap, DoRothEA confidence B]; Tfdp1, Tp63 [HOCOMOCO, ReMap, DoRothEA confidence C]